Organism: Buttiauxella 3AFRM03, genome GCF_003675305.1 (Gammaproteobacteria); 6 of 8 orthologous groups of one pathway present.

- PdxB, 4-phosphoerythronate dehydrogenase (COG1052; EC 1.1.1.290): D8682_RS02325 (WP_121813405.1, 329 aa), D8682_RS16545 (WP_064542504.1, 324 aa)
  4-phospho-D-erythronate + NAD(+) = (R)-3-hydroxy-2-oxo-4-phosphooxybutanoate + NADH + H(+)
- dxs, Deoxyxylulose-5-phosphate synthase (COG1154; EC 2.2.1.7): D8682_RS10425 (WP_121814221.1, 620 aa)
  D-glyceraldehyde 3-phosphate + pyruvate + H(+) = 1-deoxy-D-xylulose 5-phosphate + CO2
- pdxA, 4-hydroxy-L-threonine phosphate dehydrogenase PdxA (COG1995; EC 1.1.1.262): D8682_RS19160 (WP_121814896.1, 329 aa)
  4-(phosphooxy)-L-threonine + NAD(+) = 3-amino-2-oxopropyl phosphate + CO2 + NADH
- pdxJ, Pyridoxine 5'-phosphate synthase PdxJ (COG0854; EC 2.6.99.2): D8682_RS21310 (WP_064544371.1, 243 aa)
  3-amino-2-oxopropyl phosphate + 1-deoxy-D-xylulose 5-phosphate = pyridoxine 5'-phosphate + phosphate + 2 H2O + H(+)
- pdxK, Pyridoxal/pyridoxine/pyridoxamine kinase (COG2240; EC 2.7.1.35): D8682_RS03965 (WP_121813579.1, 286 aa)
  pyridoxal + ATP = pyridoxal 5'-phosphate + ADP + H(+)
- pdxH, Pyridoxine/pyridoxamine 5'-phosphate oxidase (COG0259; EC 1.4.3.5): D8682_RS03975 (WP_064546275.1, 218 aa)
  (1) pyridoxamine 5'-phosphate + O2 + H2O = pyridoxal 5'-phosphate + H2O2 + NH4(+). (2) pyridoxine 5'-phosphate + O2 = pyridoxal 5'-phosphate + H2O2
Not found in this genome: SNZ1 (COG0214), SNZ2 (COG0311)

Pathway or system: Pyridoxal phosphate biosynthesis.
